Pathway: Ribosome - Yersinia hibernica CFS1934
KEGG pathway yhi03010
Organism: Yersinia hibernica CFS1934 (Prokaryotes > Bacteria > Enterobacteria > Yersinia)
Derived from the reference map by orthology, which does not show that the pathway is active here.
Class: Genetic Information Processing > Translation

Genes
  D5F51_06045: 30S ribosomal protein S1 [K02945]
  rpsB (D5F51_17205): 30S ribosomal protein S2 [K02967]
  D5F51_20735: 30S ribosomal protein S3 [K02982]
  D5F51_20645: 30S ribosomal protein S4 [K02986]
  rpsE (D5F51_20680): 30S ribosomal protein S5 [K02988]
  D5F51_02230: 30S ribosomal protein S6 [K02990]
  D5F51_20800: 30S ribosomal protein S7 [K02992]
  D5F51_20695: 30S ribosomal protein S8 [K02994]
  D5F51_19865: 30S ribosomal protein S9 [K02996]
  D5F51_20770: 30S ribosomal protein S10 [K02946]
  D5F51_20650: 30S ribosomal protein S11 [K02948]
  D5F51_20805: 30S ribosomal protein S12 [K02950]
  D5F51_20655: 30S ribosomal protein S13 [K02952]
  D5F51_20700: 30S ribosomal protein S14 [K02954]
  D5F51_02470: 30S ribosomal protein S15 [K02956]
  D5F51_14630: 30S ribosomal protein S16 [K02959]
  D5F51_20720: 30S ribosomal protein S17 [K02961]
  rpsR (D5F51_02240): 30S ribosomal protein S18 [K02963]
  D5F51_20745: 30S ribosomal protein S19 [K02965]
  D5F51_03660: 30S ribosomal protein S20 [K02968]
  D5F51_19500: 30S ribosomal protein S21 [K02970]
  D5F51_01535: 50S ribosomal protein L1 [K02863]
  D5F51_20750: 50S ribosomal protein L2 [K02886]
  D5F51_20765: 50S ribosomal protein L3 [K02906]
  D5F51_20760: 50S ribosomal protein L4 [K02926]
  D5F51_20705: 50S ribosomal protein L5 [K02931]
  D5F51_20690: 50S ribosomal protein L6 [K02933]
  D5F51_01545: 50S ribosomal protein L7/L12 [K02935]
  D5F51_02245: 50S ribosomal protein L9 [K02939]
  D5F51_01540: 50S ribosomal protein L10 [K02864]
  rplK (D5F51_01530): 50S ribosomal protein L11 [K02867]
  D5F51_19870: 50S ribosomal protein L13 [K02871]
  D5F51_20715: 50S ribosomal protein L14 [K02874]
  D5F51_20670: 50S ribosomal protein L15 [K02876]
  D5F51_20730: 50S ribosomal protein L16 [K02878]
  rplQ (D5F51_20635): 50S ribosomal protein L17 [K02879]
  D5F51_20685: 50S ribosomal protein L18 [K02881]
  rplS (D5F51_14615): 50S ribosomal protein L19 [K02884]
  D5F51_07815: 50S ribosomal protein L20 [K02887]
  rplU (D5F51_02365): 50S ribosomal protein L21 [K02888]
  rplV (D5F51_20740): 50S ribosomal protein L22 [K02890]
  D5F51_20755: 50S ribosomal protein L23 [K02892]
  D5F51_20710: 50S ribosomal protein L24 [K02895]
  D5F51_05530: 50S ribosomal protein L25 [K02897]
  D5F51_02370: 50S ribosomal protein L27 [K02899]
  D5F51_00330: 50S ribosomal protein L28 [K02902]
  D5F51_20725: 50S ribosomal protein L29 [K02904]
  D5F51_20675: 50S ribosomal protein L30 [K02907]
  D5F51_13660: type B 50S ribosomal protein L31 [K02909]
  D5F51_00570: 50S ribosomal protein L31 [K02909]
  D5F51_06480: 50S ribosomal protein L32 [K02911]
  rpmG (D5F51_00335): 50S ribosomal protein L33 [K02913]
  rpmH (D5F51_22095): 50S ribosomal protein L34 [K02914]
  D5F51_07810: 50S ribosomal protein L35 [K02916]
  D5F51_20660: 50S ribosomal protein L36 [K02919]
  D5F51_13665: 50S ribosomal protein L36 [K02919]
  D5F51_00090: 16S ribosomal RNA [K01977]
  D5F51_14530: 23S ribosomal RNA [K01980]
  D5F51_00100: 23S ribosomal RNA [K01980]
  rrf (D5F51_00735): 5S ribosomal RNA [K01985]
  rrf (D5F51_20525): 5S ribosomal RNA [K01985]
